Organism: Schrenkiella parvula
Source: MapMan bin assignment (PLAZA 5.0)

Genes assigned to this bin (4):
Sp2g01730, Sp6g05410, Sp3g10420, Sp1g10990

MapMan bin: Vesicle trafficking > ER export trafficking > protein cargo receptor activities > membrane protein cargo receptor (CNIH)
Identifier: 22.1.2.2
Parent bin: Vesicle trafficking > ER export trafficking > protein cargo receptor activities
